MapMan bin: Chromatin organisation > post-translational histone modification > histone lysine methylation > class-I histone methyltransferase activities > PRC2 histone methylation complex > associated protein factors > histone H3 demethylase (ICU11/CP)
Species: Daucus carota
Database: MapMan bin assignment (PLAZA 5.0)
Identifier: 12.3.3.2.1.2.7
Parent bin: Chromatin organisation > post-translational histone modification > histone lysine methylation > class-I histone methyltransferase activities > PRC2 histone methylation complex > associated protein factors

Genes assigned to this bin (2):
- DCAR_007273
- DCAR_011030
